Reactions with no subsystem in Lachancea fermentati (part 3 of 16)
Subsystem of ecModel_batch (Yeast-Species-GEMs, ec_Lachancea_fermentati_GEM), a genome-scale metabolic model of Lachancea fermentati. It holds 3357 reactions and 623 genes.

481. Dolichyl-diphosphate phosphohydrolase, EC 3.6.1.43
   H2O + Dolichyl diphosphate → dolichyl phosphate + phosphate  (endoplasmic reticulum)
   Genes: CAX4

482. dolichyl beta-D-glucosyl phosphate:D-Man-alpha-(1->2)-D-Man-alpha-(1->2)-D-Man-alpha-(1->3)-[D-Man-alpha-(1->2)-D-Man-alpha-(1->3)-[D-Man-alpha-(1->2)-D-Man-alpha-(1->6)]-D-Man-alpha-(1->6)]-D-Man-beta-(1->4)-D-GlcNAc-beta-(1->4)-D-GlcNAc-diphosphodolichol alpha-1,3-glucosyltransferase (reversible), EC 2.4.1.267
   dolichyl phosphate + H+ + G10598 → Dolichyl beta-D-glucosyl phosphate + G00007  (endoplasmic reticulum)
   Genes: ALG6

483. UDPglucose:dolichyl-phosphate beta-D-glucosyltransferase (reversible), EC 2.4.1.117
   UDP + Dolichyl beta-D-glucosyl phosphate → dolichyl phosphate + UDP-D-glucose  (endoplasmic reticulum)
   Genes: ALG5

484. dolichyl beta-D-glucosyl phosphate:D-Glc-alpha-(1->3)-D-Glc-alpha-(1->3)-D-Man-alpha-(1->2)-D-Man-alpha-(1->2)-D-Man-alpha-(1->3)-[D-Man-alpha-(1->2)-D-Man-alpha-(1->3)-[D-Man-alpha-(1->2)-D-Man-alpha-(1->6)]-D-Man-alpha-(1->6)]-D-Man-beta-(1->4)-D-GlcNAc-beta-(1->4)-D-GlcNAc-diphosphodolichol alpha-1,2-glucosyltransferase (reversible) (No1)
   dolichyl phosphate [endoplasmic reticulum] + H+ [endoplasmic reticulum] + G00008 [endoplasmic reticulum] + 5.848e-07 prot_A0A1G4MAA9 [cytoplasm] → Dolichyl beta-D-glucosyl phosphate [endoplasmic reticulum] + G10599 [endoplasmic reticulum]
   Genes: DIE2

485. dolichyl beta-D-glucosyl phosphate:D-Glc-alpha-(1->3)-D-Glc-alpha-(1->3)-D-Man-alpha-(1->2)-D-Man-alpha-(1->2)-D-Man-alpha-(1->3)-[D-Man-alpha-(1->2)-D-Man-alpha-(1->3)-[D-Man-alpha-(1->2)-D-Man-alpha-(1->6)]-D-Man-alpha-(1->6)]-D-Man-beta-(1->4)-D-GlcNAc-beta-(1->4)-D-GlcNAc-diphosphodolichol alpha-1,2-glucosyltransferase (No1)
   Dolichyl beta-D-glucosyl phosphate [endoplasmic reticulum] + G10599 [endoplasmic reticulum] + 5.848e-07 prot_A0A1G4MAA9 [cytoplasm] → dolichyl phosphate [endoplasmic reticulum] + H+ [endoplasmic reticulum] + G00008 [endoplasmic reticulum]
   Genes: DIE2

486. Alpha-1,2-mannosyltransferase ALG9 (EC 2.4.1.259) (EC 2.4.1.261) (Asparagine-linked glycosylation protein 9) (Dol-P-Man:Man(6)GlcNAc(2)-PP-Dol alpha-1,2-mannosyltransferase) (Dol-P-Man:Man(8)GlcNAc(2)-PP-Dol alpha-1,2-mannosyltransferase) (reversible) (No1)
   dolichyl phosphate [endoplasmic reticulum] + H+ [endoplasmic reticulum] + G10596 [endoplasmic reticulum] + 5.848e-07 prot_A0A1G4MJ97 [cytoplasm] → dolichyl D-mannosyl phosphate [endoplasmic reticulum] + G10595 [endoplasmic reticulum]
   Genes: ALG9

487. Alpha-1,2-mannosyltransferase ALG9 (EC 2.4.1.259) (EC 2.4.1.261) (Asparagine-linked glycosylation protein 9) (Dol-P-Man:Man(6)GlcNAc(2)-PP-Dol alpha-1,2-mannosyltransferase) (Dol-P-Man:Man(8)GlcNAc(2)-PP-Dol alpha-1,2-mannosyltransferase) (No1)
   dolichyl D-mannosyl phosphate [endoplasmic reticulum] + G10595 [endoplasmic reticulum] + 5.848e-07 prot_A0A1G4MJ97 [cytoplasm] → dolichyl phosphate [endoplasmic reticulum] + H+ [endoplasmic reticulum] + G10596 [endoplasmic reticulum]
   Genes: ALG9

488. Alpha-1,2-mannosyltransferase ALG9 (EC 2.4.1.259) (EC 2.4.1.261) (Asparagine-linked glycosylation protein 9) (Dol-P-Man:Man(6)GlcNAc(2)-PP-Dol alpha-1,2-mannosyltransferase) (Dol-P-Man:Man(8)GlcNAc(2)-PP-Dol alpha-1,2-mannosyltransferase) (reversible) (No1)
   dolichyl phosphate [endoplasmic reticulum] + G00007 [endoplasmic reticulum] + 5.848e-07 prot_A0A1G4MJ97 [cytoplasm] → dolichyl D-mannosyl phosphate [endoplasmic reticulum] + G10597 [endoplasmic reticulum]
   Genes: ALG9

489. Alpha-1,2-mannosyltransferase ALG9 (EC 2.4.1.259) (EC 2.4.1.261) (Asparagine-linked glycosylation protein 9) (Dol-P-Man:Man(6)GlcNAc(2)-PP-Dol alpha-1,2-mannosyltransferase) (Dol-P-Man:Man(8)GlcNAc(2)-PP-Dol alpha-1,2-mannosyltransferase) (No1)
   dolichyl D-mannosyl phosphate [endoplasmic reticulum] + G10597 [endoplasmic reticulum] + 5.848e-07 prot_A0A1G4MJ97 [cytoplasm] → dolichyl phosphate [endoplasmic reticulum] + G00007 [endoplasmic reticulum]
   Genes: ALG9

490. Dol-P-Man:Man(7)GlcNAc(2)-PP-Dol alpha-1,6-mannosyltransferase (EC 2.4.1.260) (Asparagine-linked glycosylation protein 12) (Dolichyl-P-Man:Man(7)GlcNAc(2)-PP-dolichyl-alpha-1,6-mannosyltransferase) (Extracellular mutant protein 39) (Mannosyltransferase ALG12) (reversible) (No1)
   dolichyl phosphate [endoplasmic reticulum] + G10597 [endoplasmic reticulum] + 5.848e-07 prot_A0A1G4M8W5 [cytoplasm] → dolichyl D-mannosyl phosphate [endoplasmic reticulum] + G10596 [endoplasmic reticulum]
   Genes: ALG12

491. Dol-P-Man:Man(7)GlcNAc(2)-PP-Dol alpha-1,6-mannosyltransferase (EC 2.4.1.260) (Asparagine-linked glycosylation protein 12) (Dolichyl-P-Man:Man(7)GlcNAc(2)-PP-dolichyl-alpha-1,6-mannosyltransferase) (Extracellular mutant protein 39) (Mannosyltransferase ALG12) (No1)
   dolichyl D-mannosyl phosphate [endoplasmic reticulum] + G10596 [endoplasmic reticulum] + 5.848e-07 prot_A0A1G4M8W5 [cytoplasm] → dolichyl phosphate [endoplasmic reticulum] + G10597 [endoplasmic reticulum]
   Genes: ALG12

492. dolichyl beta-D-glucosyl phosphate:D-Glc-alpha-(1->3)-D-Man-alpha-(1->2)-D-Man-alpha-(1->2)-D-Man-alpha-(1->3)-[D-Man-alpha-(1->2)-D-Man-alpha-(1->3)-[D-Man-alpha-(1->2)-D-Man-alpha-(1->6)]-D-Man-alpha-(1->6)]-D-Man-beta-(1->4)-D-GlcNAc-beta-(1->4)-D-GlcNAc-diphosphodolichol alpha-1,3-glucosyltransferase (reversible) (No1)
   dolichyl phosphate [endoplasmic reticulum] + H+ [endoplasmic reticulum] + G10599 [endoplasmic reticulum] + 5.848e-07 prot_A0A1G4ME88 [cytoplasm] → Dolichyl beta-D-glucosyl phosphate [endoplasmic reticulum] + G10598 [endoplasmic reticulum]
   Genes: ALG8

493. dolichyl beta-D-glucosyl phosphate:D-Glc-alpha-(1->3)-D-Man-alpha-(1->2)-D-Man-alpha-(1->2)-D-Man-alpha-(1->3)-[D-Man-alpha-(1->2)-D-Man-alpha-(1->3)-[D-Man-alpha-(1->2)-D-Man-alpha-(1->6)]-D-Man-alpha-(1->6)]-D-Man-beta-(1->4)-D-GlcNAc-beta-(1->4)-D-GlcNAc-diphosphodolichol alpha-1,3-glucosyltransferase (No1)
   Dolichyl beta-D-glucosyl phosphate [endoplasmic reticulum] + G10598 [endoplasmic reticulum] + 5.848e-07 prot_A0A1G4ME88 [cytoplasm] → dolichyl phosphate [endoplasmic reticulum] + H+ [endoplasmic reticulum] + G10599 [endoplasmic reticulum]
   Genes: ALG8

494. GPI mannosyltransferase 4 (EC 2.4.1.-) (GPI mannosyltransferase IV) (GPI-MT-IV) (reversible) (No1)
   dolichyl phosphate [endoplasmic reticulum] + H+ [endoplasmic reticulum] + G00140 [endoplasmic reticulum] + 5.848e-07 prot_A0A1G4MGC9 [cytoplasm] → dolichyl D-mannosyl phosphate [endoplasmic reticulum] + G00149 [endoplasmic reticulum]
   Genes: SMP3

495. GPI mannosyltransferase 4 (EC 2.4.1.-) (GPI mannosyltransferase IV) (GPI-MT-IV) (No1)
   dolichyl D-mannosyl phosphate [endoplasmic reticulum] + G00149 [endoplasmic reticulum] + 5.848e-07 prot_A0A1G4MGC9 [cytoplasm] → dolichyl phosphate [endoplasmic reticulum] + H+ [endoplasmic reticulum] + G00140 [endoplasmic reticulum]
   Genes: SMP3

496. Dolichyl-diphosphooligosaccharide--protein glycosyltransferase subunit STT3 (Oligosaccharyl transferase subunit STT3) (EC 2.4.99.18)
   Protein asparagine + G00008 → H+ + Dolichyl diphosphate + G00009  (endoplasmic reticulum)
   Genes: STT3

497. Dolichyl-diphosphooligosaccharide--protein glycosyltransferase subunit STT3 (Oligosaccharyl transferase subunit STT3) (EC 2.4.99.18) (reversible)
   H+ + Dolichyl diphosphate + G00009 → Protein asparagine + G00008  (endoplasmic reticulum)
   Genes: STT3

498. Mannosyl-oligosaccharide glucosidase (EC 3.2.1.106) (Processing A-glucosidase I) (Glucosidase I)
   H2O + G00009 → G00171 + D-glucose  (endoplasmic reticulum)
   Genes: CWH41

499. Glucosidase 2 subunit alpha (EC 3.2.1.84) (Alpha-glucosidase II subunit alpha) (Glucosidase II subunit alpha) (Reversal of TOR2 lethality protein 2)
   H2O + G00171 → D-glucose + G00010  (endoplasmic reticulum)
   Genes: ROT2

500. Glucosidase 2 subunit alpha (EC 3.2.1.84) (Alpha-glucosidase II subunit alpha) (Glucosidase II subunit alpha) (Reversal of TOR2 lethality protein 2) (reversible)
   D-glucose + G00010 → H2O + G00171  (endoplasmic reticulum)
   Genes: ROT2

501. Mannosyl-oligosaccharide glucosidase (EC 3.2.1.106) (Processing A-glucosidase I) (Glucosidase I) (reversible)
   G00171 + D-glucose → H2O + G00009  (endoplasmic reticulum)
   Genes: CWH41

502. Glucosidase 2 subunit alpha (EC 3.2.1.84) (Alpha-glucosidase II subunit alpha) (Glucosidase II subunit alpha) (Reversal of TOR2 lethality protein 2) (reversible)
   D-glucose + G00011 → H2O + G00010  (endoplasmic reticulum)
   Genes: ROT2

503. Glucosidase 2 subunit alpha (EC 3.2.1.84) (Alpha-glucosidase II subunit alpha) (Glucosidase II subunit alpha) (Reversal of TOR2 lethality protein 2)
   H2O + G00010 → D-glucose + G00011  (endoplasmic reticulum)
   Genes: ROT2

504. Endoplasmic reticulum mannosyl-oligosaccharide 1,2-alpha-mannosidase (EC 3.2.1.113) (ER alpha-1,2-mannosidase) (Man(9)-alpha-mannosidase) (arm)
   4 H2O + G00011 → pmet_r_4271  (endoplasmic reticulum)
   Genes: MNS1 or MNL2

505. Endoplasmic reticulum mannosyl-oligosaccharide 1,2-alpha-mannosidase (EC 3.2.1.113) (ER alpha-1,2-mannosidase) (Man(9)-alpha-mannosidase) (No1)
   pmet_r_4271 [endoplasmic reticulum] + 1.0288e-10 prot_A0A1G4M6B6 [cytoplasm] → G00012 [endoplasmic reticulum] + 4 D-mannose [endoplasmic reticulum]
   Genes: MNS1

506. Endoplasmic reticulum mannosyl-oligosaccharide 1,2-alpha-mannosidase (EC 3.2.1.113) (ER alpha-1,2-mannosidase) (Man(9)-alpha-mannosidase) (reversible) (arm)
   G00012 + 4 D-mannose → pmet_r_4271_REV  (endoplasmic reticulum)
   Genes: MNS1 or MNL2

507. Endoplasmic reticulum mannosyl-oligosaccharide 1,2-alpha-mannosidase (EC 3.2.1.113) (ER alpha-1,2-mannosidase) (Man(9)-alpha-mannosidase) (reversible) (No1)
   1.0288e-10 prot_A0A1G4M6B6 [cytoplasm] + pmet_r_4271_REV [endoplasmic reticulum] → 4 H2O [endoplasmic reticulum] + G00011 [endoplasmic reticulum]
   Genes: MNS1

508. alpha 1,2-mannosyloligosaccharide alpha-D-mannohydrolase (arm)
   H2O + G00011 → pmet_r_4272  (endoplasmic reticulum)
   Genes: MNS1 or MNL2

509. alpha 1,2-mannosyloligosaccharide alpha-D-mannohydrolase (No1)
   1.0288e-10 prot_A0A1G4M6B6 [cytoplasm] + pmet_r_4272 [endoplasmic reticulum] → G10694 [endoplasmic reticulum] + D-mannose [endoplasmic reticulum]
   Genes: MNS1

510. Initiation-specific alpha-1,6-mannosyltransferase (EC 2.4.1.232) (Outer chain elongation protein 1)
   GDP-alpha-D-mannose + G10694 → H+ + GDP + G01813  (endoplasmic reticulum)
   Genes: OCH1

511. Initiation-specific alpha-1,6-mannosyltransferase (EC 2.4.1.232) (Outer chain elongation protein 1) (reversible)
   H+ + GDP + G01813 → GDP-alpha-D-mannose + G10694  (endoplasmic reticulum)
   Genes: OCH1

512. Alpha-1,3/1,6-mannosyltransferase ALG2 (EC 2.4.1.132) (EC 2.4.1.257) (Asparagine-linked glycosylation protein 2) (GDP-Man:Man(1)GlcNAc(2)-PP-Dol alpha-1,3-mannosyltransferase) (GDP-Man:Man(1)GlcNAc(2)-PP-dolichol mannosyltransferase) (GDP-Man:Man(2)GlcNAc(2)-PP-Dol alpha-1,6-mannosyltransferase)
   GDP-alpha-D-mannose + G00003 → H+ + GDP + G00004  (endoplasmic reticulum)
   Genes: ALG2

513. GDP-D-mannose:D-Man-alpha-(1->3)-D-Man-beta-(1->4)-D-GlcNAc-beta-(1->4)-D-GlcNAc-diphosphodolichol alpha-6-mannosyltransferase, EC 2.4.1.132, 2.4.1.257
   GDP-alpha-D-mannose + G00004 → H+ + GDP + G00005  (endoplasmic reticulum)
   Genes: ALG2

514. GDP-mannose:glycolipid 1,2-alpha-D-mannosyltransferase, EC 2.4.1.131
   2 GDP-alpha-D-mannose + G00005 → 2 H+ + 2 GDP + G10526  (endoplasmic reticulum)
   Genes: ALG11

515. GDP-mannose:glycolipid 1,2-alpha-D-mannosyltransferase, EC 2.4.1.131
   2 GDP-alpha-D-mannose + G10526 → 2 H+ + 2 GDP + G00006  (endoplasmic reticulum)
   Genes: ALG11

516. GDP-mannose:glycolipid 1,2-alpha-D-mannosyltransferase (reversible), EC 2.4.1.131
   2 H+ + 2 GDP + G00006 → 2 GDP-alpha-D-mannose + G10526  (endoplasmic reticulum)
   Genes: ALG11

517. GDP-mannose:glycolipid 1,2-alpha-D-mannosyltransferase (reversible), EC 2.4.1.131
   2 H+ + 2 GDP + G10526 → 2 GDP-alpha-D-mannose + G00005  (endoplasmic reticulum)
   Genes: ALG11

518. GDP-D-mannose:D-Man-alpha-(1->3)-D-Man-beta-(1->4)-D-GlcNAc-beta-(1->4)-D-GlcNAc-diphosphodolichol alpha-6-mannosyltransferase (reversible), EC 2.4.1.132, 2.4.1.257
   H+ + GDP + G00005 → GDP-alpha-D-mannose + G00004  (endoplasmic reticulum)
   Genes: ALG2

519. Alpha-1,3/1,6-mannosyltransferase ALG2 (EC 2.4.1.132) (EC 2.4.1.257) (Asparagine-linked glycosylation protein 2) (GDP-Man:Man(1)GlcNAc(2)-PP-Dol alpha-1,3-mannosyltransferase) (GDP-Man:Man(1)GlcNAc(2)-PP-dolichol mannosyltransferase) (GDP-Man:Man(2)GlcNAc(2)-PP-Dol alpha-1,6-mannosyltransferase) (reversible)
   H+ + GDP + G00004 → GDP-alpha-D-mannose + G00003  (endoplasmic reticulum)
   Genes: ALG2

520. alpha 1,2-mannosyloligosaccharide alpha-D-mannohydrolase (reversible) (arm)
   G10694 + D-mannose → pmet_r_4272_REV  (endoplasmic reticulum)
   Genes: MNS1 or MNL2

521. alpha 1,2-mannosyloligosaccharide alpha-D-mannohydrolase (reversible) (No1)
   1.0288e-10 prot_A0A1G4M6B6 [cytoplasm] + pmet_r_4272_REV [endoplasmic reticulum] → H2O [endoplasmic reticulum] + G00011 [endoplasmic reticulum]
   Genes: MNS1

522. alpha 1,2-mannosyloligosaccharide alpha-D-mannohydrolase (reversible) (No2)
   1.0288e-10 prot_A0A1G4M8D8 [cytoplasm] + pmet_r_4272_REV [endoplasmic reticulum] → H2O [endoplasmic reticulum] + G00011 [endoplasmic reticulum]
   Genes: MNL2

523. alpha 1,2-mannosyloligosaccharide alpha-D-mannohydrolase (No2)
   1.0288e-10 prot_A0A1G4M8D8 [cytoplasm] + pmet_r_4272 [endoplasmic reticulum] → G10694 [endoplasmic reticulum] + D-mannose [endoplasmic reticulum]
   Genes: MNL2

524. Endoplasmic reticulum mannosyl-oligosaccharide 1,2-alpha-mannosidase (EC 3.2.1.113) (ER alpha-1,2-mannosidase) (Man(9)-alpha-mannosidase) (reversible) (No2)
   1.0288e-10 prot_A0A1G4M8D8 [cytoplasm] + pmet_r_4271_REV [endoplasmic reticulum] → 4 H2O [endoplasmic reticulum] + G00011 [endoplasmic reticulum]
   Genes: MNL2

525. Endoplasmic reticulum mannosyl-oligosaccharide 1,2-alpha-mannosidase (EC 3.2.1.113) (ER alpha-1,2-mannosidase) (Man(9)-alpha-mannosidase) (No2)
   pmet_r_4271 [endoplasmic reticulum] + 1.0288e-10 prot_A0A1G4M8D8 [cytoplasm] → G00012 [endoplasmic reticulum] + 4 D-mannose [endoplasmic reticulum]
   Genes: MNL2

526. UDP-D-glucose transport (reversible)
   UDP-D-glucose [endoplasmic reticulum] → UDP-D-glucose [cytoplasm]

527. 1,6-beta-glucan synthase
   UDP-D-glucose [cytoplasm] → (1->6)-beta-D-glucan [cell envelope] + H+ [cytoplasm] + UDP [cytoplasm]
   Genes: SKN1 or KRE6

528. carbohydrate pseudoreaction
   0.748515 (1->3)-beta-D-glucan [cell envelope] + 0.250092 (1->6)-beta-D-glucan [cell envelope] + 0.361415 glycogen [cytoplasm] + 0.71094 mannan [cytoplasm] + 0.138276 trehalose [cytoplasm] → carbohydrate [cytoplasm]

529. UDP-D-glucose transport
   UDP-D-glucose [cytoplasm] → UDP-D-glucose [endoplasmic reticulum]

530. UDP-glucose:ergosterol glucosyltransferase (No1)
   ergosterol + UDP-D-glucose + 5.848e-07 prot_A0A1G4MGQ9 → ergosterol 3-beta-D-glucoside + H+ + UDP  (cytoplasm)
   Genes: ATG26

531. dolichyl-phosphate D-mannosyltransferase, EC 2.4.1.83
   dolichyl phosphate [cytoplasm] + GDP-alpha-D-mannose [cytoplasm] → dolichyl D-mannosyl phosphate [endoplasmic reticulum] + GDP [cytoplasm]

532. nucleoside-diphosphatase (GDP), Golgi, EC 3.6.1.42
   GDP + H2O → GMP + H+ + phosphate  (Golgi)
   Genes: GDA1

533. GDP-mannose antiport
   GDP-alpha-D-mannose [cytoplasm] + GMP [Golgi] → GDP-alpha-D-mannose [Golgi] + GMP [cytoplasm]
   Genes: VRG4

534. MIPC synthase, EC 2.-.-.-, 2.4.-.-
   GDP-alpha-D-mannose + inositol-P-ceramide A (C24) → GDP + mannosylinositol phosphorylceramide A (C24)  (Golgi)
   Genes: (CSG2 and CSH1) or (CSG2 and SUR1)

535. inositolphosphotransferase (PI (1-16:0, 2-16:1) MIPC-A (C24)), EC 2.-.-.-
   mannosylinositol phosphorylceramide A (C24) [Golgi] + 1-phosphatidyl-1D-myo-inositol (1-16:0, 2-16:1) [Golgi membrane] → inositol phosphomannosylinositol phosphoceramide A (C24) [Golgi] + diglyceride (1-16:0, 2-16:1) [Golgi membrane]
   Genes: IPT1

536. inositol phosphomannosylinositol phosphoceramide A (C24) [Golgi] SLIME rxn
   inositol phosphomannosylinositol phosphoceramide A (C24) [Golgi] → 1.29853 inositol phosphomannosylinositol phosphoceramide backbone [Golgi] + 0.284483 C18:0 chain [cytoplasm] + 0.368644 C24:0 chain [cytoplasm]

537. inositol phosphomannosylinositol phosphoceramide transport
   inositol phosphomannosylinositol phosphoceramide backbone [Golgi] → inositol phosphomannosylinositol phosphoceramide backbone [cytoplasm]

538. lipid chain pseudoreaction
   0.00808584 C16:0 chain + 0.0237302 C16:1 chain + 0.00226632 C18:0 chain + 0.00870664 C18:1 chain → lipid chain  (cytoplasm)

539. lipid pseudoreaction - merge
   lipid backbone + lipid chain → lipid  (cytoplasm)

540. M(IP)2C transport
   inositol phosphomannosylinositol phosphoceramide A (C24) [Golgi] → inositol phosphomannosylinositol phosphoceramide A (C24) [endoplasmic reticulum]

541. M(IP)2C transport (reversible)
   inositol phosphomannosylinositol phosphoceramide A (C24) [endoplasmic reticulum] → inositol phosphomannosylinositol phosphoceramide A (C24) [Golgi]

542. diglyceride (1-16:0, 2-16:1) transport, ER membrane-Golgi membrane (reversible)
   diglyceride (1-16:0, 2-16:1) [Golgi membrane] → diglyceride (1-16:0, 2-16:1) [endoplasmic reticulum membrane]

543. diglyceride (1-16:0, 2-16:1) transport, ER membrane-Golgi membrane
   diglyceride (1-16:0, 2-16:1) [endoplasmic reticulum membrane] → diglyceride (1-16:0, 2-16:1) [Golgi membrane]

544. diglyceride (1-16:0, 2-16:1) [endoplasmic reticulum membrane] SLIME rxn
   diglyceride (1-16:0, 2-16:1) [endoplasmic reticulum membrane] → 0.568922 diglyceride backbone [endoplasmic reticulum membrane] + 0.256429 C16:0 chain [cytoplasm] + 0.254413 C16:1 chain [cytoplasm]

545. diglyceride transport
   diglyceride backbone [endoplasmic reticulum membrane] → diglyceride backbone [cytoplasm]

546. diglyceride (1-16:0, 2-16:1) transport, cytoplasm-ER membrane (reversible)
   diglyceride (1-16:0, 2-16:1) [endoplasmic reticulum membrane] → diglyceride (1-16:0, 2-16:1) [cytoplasm]

547. diglyceride (1-16:0, 2-16:1) transport, cytoplasm-ER membrane
   diglyceride (1-16:0, 2-16:1) [cytoplasm] → diglyceride (1-16:0, 2-16:1) [endoplasmic reticulum membrane]

548. diglyceride (1-16:0, 2-16:1) transport, cytoplasm-lipid particle
   diglyceride (1-16:0, 2-16:1) [cytoplasm] → diglyceride (1-16:0, 2-16:1) [lipid particle]

549. diglyceride (1-16:0, 2-16:1) transport, cytoplasm-lipid particle (reversible)
   diglyceride (1-16:0, 2-16:1) [lipid particle] → diglyceride (1-16:0, 2-16:1) [cytoplasm]

550. diglyceride (1-16:0, 2-16:1) transport, nucleus-cytoplasm (reversible)
   diglyceride (1-16:0, 2-16:1) [cytoplasm] → diglyceride (1-16:0, 2-16:1) [nucleus]

551. diglyceride (1-16:0, 2-16:1) transport, nucleus-cytoplasm
   diglyceride (1-16:0, 2-16:1) [nucleus] → diglyceride (1-16:0, 2-16:1) [cytoplasm]

552. diglyceride (1-16:0, 2-16:1) transport, mitochondrial membrane-cytoplasm (reversible)
   diglyceride (1-16:0, 2-16:1) [cytoplasm] → diglyceride (1-16:0, 2-16:1) [mitochondrial membrane]

553. diglyceride (1-16:0, 2-16:1) transport, mitochondrial membrane-cytoplasm
   diglyceride (1-16:0, 2-16:1) [mitochondrial membrane] → diglyceride (1-16:0, 2-16:1) [cytoplasm]

554. inositolphosphotransferase (PI (1-16:1, 2-16:1) MIPC-A (C24)), EC 2.-.-.-
   mannosylinositol phosphorylceramide A (C24) [Golgi] + 1-phosphatidyl-1D-myo-inositol (1-16:1, 2-16:1) [Golgi membrane] → inositol phosphomannosylinositol phosphoceramide A (C24) [Golgi] + diglyceride (1-16:1, 2-16:1) [Golgi membrane]
   Genes: IPT1

555. diglyceride (1-16:1, 2-16:1) transport, ER membrane-Golgi membrane (reversible)
   diglyceride (1-16:1, 2-16:1) [Golgi membrane] → diglyceride (1-16:1, 2-16:1) [endoplasmic reticulum membrane]

556. diglyceride (1-16:1, 2-16:1) transport, ER membrane-Golgi membrane
   diglyceride (1-16:1, 2-16:1) [endoplasmic reticulum membrane] → diglyceride (1-16:1, 2-16:1) [Golgi membrane]

557. diglyceride (1-16:1, 2-16:1) [endoplasmic reticulum membrane] SLIME rxn
   diglyceride (1-16:1, 2-16:1) [endoplasmic reticulum membrane] → 0.56489 diglyceride backbone [endoplasmic reticulum membrane] + 0.508826 C16:1 chain [cytoplasm]

558. diglyceride (1-16:1, 2-16:1) transport, cytoplasm-ER membrane (reversible)
   diglyceride (1-16:1, 2-16:1) [endoplasmic reticulum membrane] → diglyceride (1-16:1, 2-16:1) [cytoplasm]

559. diglyceride (1-16:1, 2-16:1) transport, cytoplasm-ER membrane
   diglyceride (1-16:1, 2-16:1) [cytoplasm] → diglyceride (1-16:1, 2-16:1) [endoplasmic reticulum membrane]

560. diglyceride (1-16:1, 2-16:1) transport, cytoplasm-lipid particle
   diglyceride (1-16:1, 2-16:1) [cytoplasm] → diglyceride (1-16:1, 2-16:1) [lipid particle]

561. diglyceride (1-16:1, 2-16:1) transport, cytoplasm-lipid particle (reversible)
   diglyceride (1-16:1, 2-16:1) [lipid particle] → diglyceride (1-16:1, 2-16:1) [cytoplasm]

562. diglyceride (1-16:1, 2-16:1) transport, nucleus-cytoplasm (reversible)
   diglyceride (1-16:1, 2-16:1) [cytoplasm] → diglyceride (1-16:1, 2-16:1) [nucleus]

563. diglyceride (1-16:1, 2-16:1) transport, nucleus-cytoplasm
   diglyceride (1-16:1, 2-16:1) [nucleus] → diglyceride (1-16:1, 2-16:1) [cytoplasm]

564. diglyceride (1-16:1, 2-16:1) transport, mitochondrial membrane-cytoplasm (reversible)
   diglyceride (1-16:1, 2-16:1) [cytoplasm] → diglyceride (1-16:1, 2-16:1) [mitochondrial membrane]

565. diglyceride (1-16:1, 2-16:1) transport, mitochondrial membrane-cytoplasm
   diglyceride (1-16:1, 2-16:1) [mitochondrial membrane] → diglyceride (1-16:1, 2-16:1) [cytoplasm]

566. inositolphosphotransferase (PI (1-18:0, 2-16:1) MIPC-A (C24)), EC 2.-.-.-
   mannosylinositol phosphorylceramide A (C24) [Golgi] + 1-phosphatidyl-1D-myo-inositol (1-18:0, 2-16:1) [Golgi membrane] → inositol phosphomannosylinositol phosphoceramide A (C24) [Golgi] + diglyceride (1-18:0, 2-16:1) [Golgi membrane]
   Genes: IPT1

567. diglyceride (1-18:0, 2-16:1) transport, ER membrane-Golgi membrane (reversible)
   diglyceride (1-18:0, 2-16:1) [Golgi membrane] → diglyceride (1-18:0, 2-16:1) [endoplasmic reticulum membrane]

568. diglyceride (1-18:0, 2-16:1) transport, ER membrane-Golgi membrane
   diglyceride (1-18:0, 2-16:1) [endoplasmic reticulum membrane] → diglyceride (1-18:0, 2-16:1) [Golgi membrane]

569. diglyceride (1-18:0, 2-16:1) [endoplasmic reticulum membrane] SLIME rxn
   diglyceride (1-18:0, 2-16:1) [endoplasmic reticulum membrane] → 0.59496 diglyceride backbone [endoplasmic reticulum membrane] + 0.254413 C16:1 chain [cytoplasm] + 0.284483 C18:0 chain [cytoplasm]

570. diglyceride (1-18:0, 2-16:1) transport, cytoplasm-ER membrane (reversible)
   diglyceride (1-18:0, 2-16:1) [endoplasmic reticulum membrane] → diglyceride (1-18:0, 2-16:1) [cytoplasm]

571. diglyceride (1-18:0, 2-16:1) transport, cytoplasm-ER membrane
   diglyceride (1-18:0, 2-16:1) [cytoplasm] → diglyceride (1-18:0, 2-16:1) [endoplasmic reticulum membrane]

572. diglyceride (1-18:0, 2-16:1) transport, cytoplasm-lipid particle
   diglyceride (1-18:0, 2-16:1) [cytoplasm] → diglyceride (1-18:0, 2-16:1) [lipid particle]

573. diglyceride (1-18:0, 2-16:1) transport, cytoplasm-lipid particle (reversible)
   diglyceride (1-18:0, 2-16:1) [lipid particle] → diglyceride (1-18:0, 2-16:1) [cytoplasm]

574. diglyceride (1-18:0, 2-16:1) transport, nucleus-cytoplasm (reversible)
   diglyceride (1-18:0, 2-16:1) [cytoplasm] → diglyceride (1-18:0, 2-16:1) [nucleus]

575. diglyceride (1-18:0, 2-16:1) transport, nucleus-cytoplasm
   diglyceride (1-18:0, 2-16:1) [nucleus] → diglyceride (1-18:0, 2-16:1) [cytoplasm]

576. diglyceride (1-18:0, 2-16:1) transport, mitochondrial membrane-cytoplasm (reversible)
   diglyceride (1-18:0, 2-16:1) [cytoplasm] → diglyceride (1-18:0, 2-16:1) [mitochondrial membrane]

577. diglyceride (1-18:0, 2-16:1) transport, mitochondrial membrane-cytoplasm
   diglyceride (1-18:0, 2-16:1) [mitochondrial membrane] → diglyceride (1-18:0, 2-16:1) [cytoplasm]

578. inositolphosphotransferase (PI (1-18:1, 2-16:1) MIPC-A (C24)), EC 2.-.-.-
   mannosylinositol phosphorylceramide A (C24) [Golgi] + 1-phosphatidyl-1D-myo-inositol (1-18:1, 2-16:1) [Golgi membrane] → inositol phosphomannosylinositol phosphoceramide A (C24) [Golgi] + diglyceride (1-18:1, 2-16:1) [Golgi membrane]
   Genes: IPT1

579. diglyceride (1-18:1, 2-16:1) transport, ER membrane-Golgi membrane (reversible)
   diglyceride (1-18:1, 2-16:1) [Golgi membrane] → diglyceride (1-18:1, 2-16:1) [endoplasmic reticulum membrane]

580. diglyceride (1-18:1, 2-16:1) transport, ER membrane-Golgi membrane
   diglyceride (1-18:1, 2-16:1) [endoplasmic reticulum membrane] → diglyceride (1-18:1, 2-16:1) [Golgi membrane]

581. diglyceride (1-18:1, 2-16:1) [endoplasmic reticulum membrane] SLIME rxn
   diglyceride (1-18:1, 2-16:1) [endoplasmic reticulum membrane] → 0.592944 diglyceride backbone [endoplasmic reticulum membrane] + 0.254413 C16:1 chain [cytoplasm] + 0.282467 C18:1 chain [cytoplasm]

582. diglyceride (1-18:1, 2-16:1) transport, cytoplasm-ER membrane (reversible)
   diglyceride (1-18:1, 2-16:1) [endoplasmic reticulum membrane] → diglyceride (1-18:1, 2-16:1) [cytoplasm]

583. diglyceride (1-18:1, 2-16:1) transport, cytoplasm-ER membrane
   diglyceride (1-18:1, 2-16:1) [cytoplasm] → diglyceride (1-18:1, 2-16:1) [endoplasmic reticulum membrane]

584. diglyceride (1-18:1, 2-16:1) transport, cytoplasm-lipid particle
   diglyceride (1-18:1, 2-16:1) [cytoplasm] → diglyceride (1-18:1, 2-16:1) [lipid particle]

585. diglyceride (1-18:1, 2-16:1) transport, cytoplasm-lipid particle (reversible)
   diglyceride (1-18:1, 2-16:1) [lipid particle] → diglyceride (1-18:1, 2-16:1) [cytoplasm]

586. diglyceride (1-18:1, 2-16:1) transport, nucleus-cytoplasm (reversible)
   diglyceride (1-18:1, 2-16:1) [cytoplasm] → diglyceride (1-18:1, 2-16:1) [nucleus]

587. diglyceride (1-18:1, 2-16:1) transport, nucleus-cytoplasm
   diglyceride (1-18:1, 2-16:1) [nucleus] → diglyceride (1-18:1, 2-16:1) [cytoplasm]

588. diglyceride (1-18:1, 2-16:1) transport, mitochondrial membrane-cytoplasm (reversible)
   diglyceride (1-18:1, 2-16:1) [cytoplasm] → diglyceride (1-18:1, 2-16:1) [mitochondrial membrane]

589. diglyceride (1-18:1, 2-16:1) transport, mitochondrial membrane-cytoplasm
   diglyceride (1-18:1, 2-16:1) [mitochondrial membrane] → diglyceride (1-18:1, 2-16:1) [cytoplasm]

590. inositolphosphotransferase (PI (1-16:0, 2-18:1) MIPC-A (C24)), EC 2.-.-.-
   mannosylinositol phosphorylceramide A (C24) [Golgi] + 1-phosphatidyl-1D-myo-inositol (1-16:0, 2-18:1) [Golgi membrane] → inositol phosphomannosylinositol phosphoceramide A (C24) [Golgi] + diglyceride (1-16:0, 2-18:1) [Golgi membrane]
   Genes: IPT1

591. diglyceride (1-16:0, 2-18:1) transport, ER membrane-Golgi membrane (reversible)
   diglyceride (1-16:0, 2-18:1) [Golgi membrane] → diglyceride (1-16:0, 2-18:1) [endoplasmic reticulum membrane]

592. diglyceride (1-16:0, 2-18:1) transport, ER membrane-Golgi membrane
   diglyceride (1-16:0, 2-18:1) [endoplasmic reticulum membrane] → diglyceride (1-16:0, 2-18:1) [Golgi membrane]

593. diglyceride (1-16:0, 2-18:1) [endoplasmic reticulum membrane] SLIME rxn
   diglyceride (1-16:0, 2-18:1) [endoplasmic reticulum membrane] → 0.59496 diglyceride backbone [endoplasmic reticulum membrane] + 0.256429 C16:0 chain [cytoplasm] + 0.282467 C18:1 chain [cytoplasm]

594. diglyceride (1-16:0, 2-18:1) transport, cytoplasm-ER membrane (reversible)
   diglyceride (1-16:0, 2-18:1) [endoplasmic reticulum membrane] → diglyceride (1-16:0, 2-18:1) [cytoplasm]

595. diglyceride (1-16:0, 2-18:1) transport, cytoplasm-ER membrane
   diglyceride (1-16:0, 2-18:1) [cytoplasm] → diglyceride (1-16:0, 2-18:1) [endoplasmic reticulum membrane]

596. diglyceride (1-16:0, 2-18:1) transport, cytoplasm-lipid particle
   diglyceride (1-16:0, 2-18:1) [cytoplasm] → diglyceride (1-16:0, 2-18:1) [lipid particle]

597. diglyceride (1-16:0, 2-18:1) transport, cytoplasm-lipid particle (reversible)
   diglyceride (1-16:0, 2-18:1) [lipid particle] → diglyceride (1-16:0, 2-18:1) [cytoplasm]

598. diglyceride (1-16:0, 2-18:1) transport, nucleus-cytoplasm (reversible)
   diglyceride (1-16:0, 2-18:1) [cytoplasm] → diglyceride (1-16:0, 2-18:1) [nucleus]

599. diglyceride (1-16:0, 2-18:1) transport, nucleus-cytoplasm
   diglyceride (1-16:0, 2-18:1) [nucleus] → diglyceride (1-16:0, 2-18:1) [cytoplasm]

600. diglyceride (1-16:0, 2-18:1) transport, mitochondrial membrane-cytoplasm (reversible)
   diglyceride (1-16:0, 2-18:1) [cytoplasm] → diglyceride (1-16:0, 2-18:1) [mitochondrial membrane]

601. diglyceride (1-16:0, 2-18:1) transport, mitochondrial membrane-cytoplasm
   diglyceride (1-16:0, 2-18:1) [mitochondrial membrane] → diglyceride (1-16:0, 2-18:1) [cytoplasm]

602. inositolphosphotransferase (PI (1-16:1, 2-18:1) MIPC-A (C24)), EC 2.-.-.-
   mannosylinositol phosphorylceramide A (C24) [Golgi] + 1-phosphatidyl-1D-myo-inositol (1-16:1, 2-18:1) [Golgi membrane] → inositol phosphomannosylinositol phosphoceramide A (C24) [Golgi] + diglyceride (1-16:1, 2-18:1) [Golgi membrane]
   Genes: IPT1

603. diglyceride (1-16:1, 2-18:1) transport, ER membrane-Golgi membrane (reversible)
   diglyceride (1-16:1, 2-18:1) [Golgi membrane] → diglyceride (1-16:1, 2-18:1) [endoplasmic reticulum membrane]

604. diglyceride (1-16:1, 2-18:1) transport, ER membrane-Golgi membrane
   diglyceride (1-16:1, 2-18:1) [endoplasmic reticulum membrane] → diglyceride (1-16:1, 2-18:1) [Golgi membrane]

605. diglyceride (1-16:1, 2-18:1) [endoplasmic reticulum membrane] SLIME rxn
   diglyceride (1-16:1, 2-18:1) [endoplasmic reticulum membrane] → 0.592944 diglyceride backbone [endoplasmic reticulum membrane] + 0.254413 C16:1 chain [cytoplasm] + 0.282467 C18:1 chain [cytoplasm]

606. diglyceride (1-16:1, 2-18:1) transport, cytoplasm-ER membrane (reversible)
   diglyceride (1-16:1, 2-18:1) [endoplasmic reticulum membrane] → diglyceride (1-16:1, 2-18:1) [cytoplasm]

607. diglyceride (1-16:1, 2-18:1) transport, cytoplasm-ER membrane
   diglyceride (1-16:1, 2-18:1) [cytoplasm] → diglyceride (1-16:1, 2-18:1) [endoplasmic reticulum membrane]

608. diglyceride (1-16:1, 2-18:1) transport, cytoplasm-lipid particle
   diglyceride (1-16:1, 2-18:1) [cytoplasm] → diglyceride (1-16:1, 2-18:1) [lipid particle]

609. diglyceride (1-16:1, 2-18:1) transport, cytoplasm-lipid particle (reversible)
   diglyceride (1-16:1, 2-18:1) [lipid particle] → diglyceride (1-16:1, 2-18:1) [cytoplasm]

610. diglyceride (1-16:1, 2-18:1) transport, nucleus-cytoplasm (reversible)
   diglyceride (1-16:1, 2-18:1) [cytoplasm] → diglyceride (1-16:1, 2-18:1) [nucleus]

611. diglyceride (1-16:1, 2-18:1) transport, nucleus-cytoplasm
   diglyceride (1-16:1, 2-18:1) [nucleus] → diglyceride (1-16:1, 2-18:1) [cytoplasm]

612. diglyceride (1-16:1, 2-18:1) transport, mitochondrial membrane-cytoplasm (reversible)
   diglyceride (1-16:1, 2-18:1) [cytoplasm] → diglyceride (1-16:1, 2-18:1) [mitochondrial membrane]

613. diglyceride (1-16:1, 2-18:1) transport, mitochondrial membrane-cytoplasm
   diglyceride (1-16:1, 2-18:1) [mitochondrial membrane] → diglyceride (1-16:1, 2-18:1) [cytoplasm]

614. inositolphosphotransferase (PI (1-18:0, 2-18:1) MIPC-A (C24)), EC 2.-.-.-
   mannosylinositol phosphorylceramide A (C24) [Golgi] + 1-phosphatidyl-1D-myo-inositol (1-18:0, 2-18:1) [Golgi membrane] → inositol phosphomannosylinositol phosphoceramide A (C24) [Golgi] + diglyceride (1-18:0, 2-18:1) [Golgi membrane]
   Genes: IPT1

615. diglyceride (1-18:0, 2-18:1) transport, ER membrane-Golgi membrane (reversible)
   diglyceride (1-18:0, 2-18:1) [Golgi membrane] → diglyceride (1-18:0, 2-18:1) [endoplasmic reticulum membrane]

616. diglyceride (1-18:0, 2-18:1) transport, ER membrane-Golgi membrane
   diglyceride (1-18:0, 2-18:1) [endoplasmic reticulum membrane] → diglyceride (1-18:0, 2-18:1) [Golgi membrane]

617. diglyceride (1-18:0, 2-18:1) [endoplasmic reticulum membrane] SLIME rxn
   diglyceride (1-18:0, 2-18:1) [endoplasmic reticulum membrane] → 0.623014 diglyceride backbone [endoplasmic reticulum membrane] + 0.284483 C18:0 chain [cytoplasm] + 0.282467 C18:1 chain [cytoplasm]

618. diglyceride (1-18:0, 2-18:1) transport, cytoplasm-ER membrane (reversible)
   diglyceride (1-18:0, 2-18:1) [endoplasmic reticulum membrane] → diglyceride (1-18:0, 2-18:1) [cytoplasm]

619. diglyceride (1-18:0, 2-18:1) transport, cytoplasm-ER membrane
   diglyceride (1-18:0, 2-18:1) [cytoplasm] → diglyceride (1-18:0, 2-18:1) [endoplasmic reticulum membrane]

620. diglyceride (1-18:0, 2-18:1) transport, cytoplasm-lipid particle
   diglyceride (1-18:0, 2-18:1) [cytoplasm] → diglyceride (1-18:0, 2-18:1) [lipid particle]

621. diglyceride (1-18:0, 2-18:1) transport, cytoplasm-lipid particle (reversible)
   diglyceride (1-18:0, 2-18:1) [lipid particle] → diglyceride (1-18:0, 2-18:1) [cytoplasm]

622. diglyceride (1-18:0, 2-18:1) transport, nucleus-cytoplasm (reversible)
   diglyceride (1-18:0, 2-18:1) [cytoplasm] → diglyceride (1-18:0, 2-18:1) [nucleus]

623. diglyceride (1-18:0, 2-18:1) transport, nucleus-cytoplasm
   diglyceride (1-18:0, 2-18:1) [nucleus] → diglyceride (1-18:0, 2-18:1) [cytoplasm]

624. inositolphosphotransferase (PI (1-18:1, 2-18:1) MIPC-A (C24)), EC 2.-.-.-
   mannosylinositol phosphorylceramide A (C24) [Golgi] + 1-phosphatidyl-1D-myo-inositol (1-18:1, 2-18:1) [Golgi membrane] → inositol phosphomannosylinositol phosphoceramide A (C24) [Golgi] + diglyceride (1-18:1, 2-18:1) [Golgi membrane]
   Genes: IPT1

625. diglyceride (1-18:1, 2-18:1) transport, ER membrane-Golgi membrane (reversible)
   diglyceride (1-18:1, 2-18:1) [Golgi membrane] → diglyceride (1-18:1, 2-18:1) [endoplasmic reticulum membrane]

626. diglyceride (1-18:1, 2-18:1) transport, ER membrane-Golgi membrane
   diglyceride (1-18:1, 2-18:1) [endoplasmic reticulum membrane] → diglyceride (1-18:1, 2-18:1) [Golgi membrane]

627. diglyceride (1-18:1, 2-18:1) [endoplasmic reticulum membrane] SLIME rxn
   diglyceride (1-18:1, 2-18:1) [endoplasmic reticulum membrane] → 0.620998 diglyceride backbone [endoplasmic reticulum membrane] + 0.564934 C18:1 chain [cytoplasm]

628. diglyceride (1-18:1, 2-18:1) transport, cytoplasm-ER membrane (reversible)
   diglyceride (1-18:1, 2-18:1) [endoplasmic reticulum membrane] → diglyceride (1-18:1, 2-18:1) [cytoplasm]

629. diglyceride (1-18:1, 2-18:1) transport, cytoplasm-ER membrane
   diglyceride (1-18:1, 2-18:1) [cytoplasm] → diglyceride (1-18:1, 2-18:1) [endoplasmic reticulum membrane]

630. diglyceride (1-18:1, 2-18:1) transport, cytoplasm-lipid particle
   diglyceride (1-18:1, 2-18:1) [cytoplasm] → diglyceride (1-18:1, 2-18:1) [lipid particle]

631. diglyceride (1-18:1, 2-18:1) transport, cytoplasm-lipid particle (reversible)
   diglyceride (1-18:1, 2-18:1) [lipid particle] → diglyceride (1-18:1, 2-18:1) [cytoplasm]

632. diglyceride (1-18:1, 2-18:1) transport, nucleus-cytoplasm (reversible)
   diglyceride (1-18:1, 2-18:1) [cytoplasm] → diglyceride (1-18:1, 2-18:1) [nucleus]

633. diglyceride (1-18:1, 2-18:1) transport, nucleus-cytoplasm
   diglyceride (1-18:1, 2-18:1) [nucleus] → diglyceride (1-18:1, 2-18:1) [cytoplasm]

634. mannosylinositol phosphorylceramide A (C24) [Golgi] SLIME rxn
   mannosylinositol phosphorylceramide A (C24) [Golgi] → 1.05641 mannosylinositol phosphorylceramide backbone [Golgi] + 0.284483 C18:0 chain [cytoplasm] + 0.368644 C24:0 chain [cytoplasm]

635. mannosylinositol phosphorylceramide transport
   mannosylinositol phosphorylceramide backbone [Golgi] → mannosylinositol phosphorylceramide backbone [cytoplasm]

636. MIPC transport
   mannosylinositol phosphorylceramide A (C24) [Golgi] → mannosylinositol phosphorylceramide A (C24) [endoplasmic reticulum]

637. MIPC transport (reversible)
   mannosylinositol phosphorylceramide A (C24) [endoplasmic reticulum] → mannosylinositol phosphorylceramide A (C24) [Golgi]

638. MIPC synthase, EC 2.-.-.-, 2.4.-.-
   GDP-alpha-D-mannose + inositol-P-ceramide A (C26) → GDP + mannosylinositol phosphorylceramide A (C26)  (Golgi)
   Genes: (CSG2 and CSH1) or (CSG2 and SUR1)

639. inositolphosphotransferase (PI (1-16:0, 2-16:1) MIPC-A (C26)), EC 2.-.-.-
   mannosylinositol phosphorylceramide A (C26) [Golgi] + 1-phosphatidyl-1D-myo-inositol (1-16:0, 2-16:1) [Golgi membrane] → inositol phosphomannosylinositol phosphoceramide A (C26) [Golgi] + diglyceride (1-16:0, 2-16:1) [Golgi membrane]
   Genes: IPT1

640. inositol phosphomannosylinositol phosphoceramide A (C26) [Golgi] SLIME rxn
   inositol phosphomannosylinositol phosphoceramide A (C26) [Golgi] → 1.32658 inositol phosphomannosylinositol phosphoceramide backbone [Golgi] + 0.284483 C18:0 chain [cytoplasm] + 0.396698 C26:0 chain [cytoplasm]

641. M(IP)2C transport
   inositol phosphomannosylinositol phosphoceramide A (C26) [Golgi] → inositol phosphomannosylinositol phosphoceramide A (C26) [endoplasmic reticulum]